One subsystem of Chaetoceros_gracilis (zimmermann-kogadeeva-group/Practical_Metabolic_modelling), a genome-scale metabolic model of Chaetoceros neogracilis: 581 reactions and 17 genes (part 4 of 4).
The model file names no subsystems; reactions are grouped by the subsystem or pathway that their identifiers have in BiGG, VMH, KEGG or MetaCyc, so a group may be only a fragment of its pathway.

reaction | equation | compartment | EC | gene rule | PMID
2-lysophosphatidylethanolamine O-acyl transferase (18:2(9Z,12Z)/18:2(9Z,12Z)) | 1-18:2(9Z,12Z)-2-lysophosphatidylethanolamine + (9Z,12Z)-octadecadienoyl-CoA → CoA + Phosphatidylethanolamine(18:2(9Z,12Z)/18:2(9Z,12Z)) | cytosol | - | g7211_t1 | -
2-lysophosphatidylethanolamine O-acyl transferase (18:2(9Z,12Z)/18:3(9Z,12Z,15Z)) | 1-18:2(9Z,12Z)-2-lysophosphatidylethanolamine + (9Z,12Z,15Z)-octadecatrienoyl-CoA → CoA + Phosphatidylethanolamine(18:2(9Z,12Z)/18:3(9Z,12Z,15Z)) | cytosol | - | g7211_t1 | -
2-lysophosphatidylethanolamine O-acyl transferase (18:2(9Z,12Z)/18:3(6Z,9Z,12Z)) | 1-18:2(9Z,12Z)-2-lysophosphatidylethanolamine + (6Z,9Z,12Z)-octadecatrienoyl-CoA → CoA + Phosphatidylethanolamine(18:2(9Z,12Z)/18:3(6Z,9Z,12Z)) | cytosol | - | g7211_t1 | -
2-lysophosphatidylethanolamine O-acyl transferase (18:2(9Z,12Z)/20:5(5Z,8Z,11Z,14Z,17Z)) | 1-18:2(9Z,12Z)-2-lysophosphatidylethanolamine + (5Z,8Z,11Z,14Z,17Z)-eicosapentaenoyl-CoA → CoA + Phosphatidylethanolamine(18:2(9Z,12Z)/20:5(5Z,8Z,11Z,14Z,17Z)) | cytosol | - | g7211_t1 | -
2-lysophosphatidylethanolamine O-acyl transferase (18:2(9Z,12Z)/22:6(4Z,7Z,10Z,13Z,16Z,19Z)) | 1-18:2(9Z,12Z)-2-lysophosphatidylethanolamine + (4Z,7Z,10Z,13Z,16Z,19Z)-docosahexaenoyl-CoA → CoA + Phosphatidylethanolamine(18:2(9Z,12Z)/22:6(4Z,7Z,10Z,13Z,16Z,19Z)) | cytosol | - | g7211_t1 | -
2-lysophosphatidylethanolamine O-acyl transferase (18:2(9Z,12Z)/20:4(5Z,8Z,11Z,14Z)) | 1-18:2(9Z,12Z)-2-lysophosphatidylethanolamine + (5Z,8Z,11Z,14Z)-eicosatetraenoyl-CoA → CoA + Phosphatidylethanolamine(18:2(9Z,12Z)/20:4(5Z,8Z,11Z,14Z)) | cytosol | - | g7211_t1 | -
2-lysophosphatidylethanolamine O-acyl transferase (22:6(4Z,7Z,10Z,13Z,16Z,19Z)/14:0) | 1-22:6(4Z,7Z,10Z,13Z,16Z,19Z)-2-lysophosphatidylethanolamine + Tetradecanoyl-CoA (C14:0) → CoA + Phosphatidylethanolamine(22:6(4Z,7Z,10Z,13Z,16Z,19Z)/14:0) | cytosol | - | g7211_t1 | -
2-lysophosphatidylethanolamine O-acyl transferase (22:6(4Z,7Z,10Z,13Z,16Z,19Z)/16:0) | 1-22:6(4Z,7Z,10Z,13Z,16Z,19Z)-2-lysophosphatidylethanolamine + Palmitoyl-CoA (C16:0) → CoA + Phosphatidylethanolamine(22:6(4Z,7Z,10Z,13Z,16Z,19Z)/16:0) | cytosol | - | g7211_t1 | -
2-lysophosphatidylethanolamine O-acyl transferase (22:6(4Z,7Z,10Z,13Z,16Z,19Z)/16:1(9Z)) | 1-22:6(4Z,7Z,10Z,13Z,16Z,19Z)-2-lysophosphatidylethanolamine + (9Z)-hexadecenoyl-CoA → CoA + Phosphatidylethanolamine(22:6(4Z,7Z,10Z,13Z,16Z,19Z)/16:1(9Z)) | cytosol | - | g7211_t1 | -
2-lysophosphatidylethanolamine O-acyl transferase (22:6(4Z,7Z,10Z,13Z,16Z,19Z)/18:0) | 1-22:6(4Z,7Z,10Z,13Z,16Z,19Z)-2-lysophosphatidylethanolamine + Octadecanoyl-CoA → CoA + Phosphatidylethanolamine(22:6(4Z,7Z,10Z,13Z,16Z,19Z)/18:0) | cytosol | - | g7211_t1 | -
2-lysophosphatidylethanolamine O-acyl transferase (22:6(4Z,7Z,10Z,13Z,16Z,19Z)/18:1(9Z)) | 1-22:6(4Z,7Z,10Z,13Z,16Z,19Z)-2-lysophosphatidylethanolamine + (9Z)-octadecenoyl-CoA → CoA + Phosphatidylethanolamine(22:6(4Z,7Z,10Z,13Z,16Z,19Z)/18:1(9Z)) | cytosol | - | g7211_t1 | -
Phosphatidate phosphatase(16:1(9Z)/18:2(9Z,12Z)) | H2O + 1-9-hexadecenoyl-2-9,12-octadecadienoyl-sn-glycerol-3-phosphate → 1,2-Diacyl-sn-glycerol(16:1(9Z)/18:2(9Z,12Z)) + Phosphate | cytosol | - | g1697_t1 or g3418_t1 or g9895_t1 | -
Diacylglycerol kinase(16:1(9Z)/18:2(9Z,12Z)) | 1,2-Diacyl-sn-glycerol(16:1(9Z)/18:2(9Z,12Z)) + ATP → ADP + H+ + 1-9-hexadecenoyl-2-9,12-octadecadienoyl-sn-glycerol-3-phosphate | cytosol | - | g2877_t1 | -
CDP-diacylglycerol synthase(16:1(9Z)/18:2(9Z,12Z)) | CTP + H+ + 1-9-hexadecenoyl-2-9,12-octadecadienoyl-sn-glycerol-3-phosphate → CDP-1,2-diacyl-sn-glycerol(16:1(9Z)/18:2(9Z,12Z)) + Diphosphate | cytosol | - | g3596_t1 | -
CDP-diacylglycerol: myo-inositol 3-phosphatidyl transferase (16:1(9Z)/18:2(9Z,12Z)) | CDP-1,2-diacyl-sn-glycerol(16:1(9Z)/18:2(9Z,12Z)) + myo-Inositol → CMP + H+ + Phosphatidylinositol(16:1(9Z)/18:2(9Z,12Z)) | cytosol | - | - | -
CDP-ethanolamine: diacylglycerol ethanolamine phosphotransferase (16:1(9Z)/18:2(9Z,12Z)) | 1,2-Diacyl-sn-glycerol(16:1(9Z)/18:2(9Z,12Z)) + CDP-ethanolamine → Phosphatidylethanolamine(16:1(9Z)/18:2(9Z,12Z)) + CMP + H+ | cytosol | - | g4599_t1 or g5766_t1 | -
Phosphatidate phosphatase(20:5(5Z,8Z,11Z,14Z,17Z)/18:2(9Z,12Z)) | H2O + 1-5,8,11,14,17-eicosapentaenoyl-2-9,12-octadecadienoyl-sn-glycerol-3-phosphate → 1,2-Diacyl-sn-glycerol(20:5(5Z,8Z,11Z,14Z,17Z)/18:2(9Z,12Z)) + Phosphate | cytosol | - | g1697_t1 or g3418_t1 or g9895_t1 | -
Diacylglycerol kinase(20:5(5Z,8Z,11Z,14Z,17Z)/18:2(9Z,12Z)) | 1,2-Diacyl-sn-glycerol(20:5(5Z,8Z,11Z,14Z,17Z)/18:2(9Z,12Z)) + ATP → ADP + H+ + 1-5,8,11,14,17-eicosapentaenoyl-2-9,12-octadecadienoyl-sn-glycerol-3-phosphate | cytosol | - | g2877_t1 | -
CDP-diacylglycerol synthase(20:5(5Z,8Z,11Z,14Z,17Z)/18:2(9Z,12Z)) | CTP + H+ + 1-5,8,11,14,17-eicosapentaenoyl-2-9,12-octadecadienoyl-sn-glycerol-3-phosphate → CDP-1,2-diacyl-sn-glycerol(20:5(5Z,8Z,11Z,14Z,17Z)/18:2(9Z,12Z)) + Diphosphate | cytosol | - | g3596_t1 | -
CDP-diacylglycerol: myo-inositol 3-phosphatidyl transferase (20:5(5Z,8Z,11Z,14Z,17Z)/18:2(9Z,12Z)) | CDP-1,2-diacyl-sn-glycerol(20:5(5Z,8Z,11Z,14Z,17Z)/18:2(9Z,12Z)) + myo-Inositol → CMP + H+ + Phosphatidylinositol(20:5(5Z,8Z,11Z,14Z,17Z)/18:2(9Z,12Z)) | cytosol | - | - | -
CDP-ethanolamine: diacylglycerol ethanolamine phosphotransferase (20:5(5Z,8Z,11Z,14Z,17Z)/18:2(9Z,12Z)) | 1,2-Diacyl-sn-glycerol(20:5(5Z,8Z,11Z,14Z,17Z)/18:2(9Z,12Z)) + CDP-ethanolamine → Phosphatidylethanolamine(20:5(5Z,8Z,11Z,14Z,17Z)/18:2(9Z,12Z)) + CMP + H+ | cytosol | - | g4599_t1 or g5766_t1 | -
Phosphatidate phosphatase(16:1(9Z)/18:3(6Z,9Z,12Z)) | H2O + 1-9-hexadecenoyl-2-6,9,12-octadecatrienoyl-sn-glycerol-3-phosphate → 1,2-Diacyl-sn-glycerol(16:1(9Z)/18:3(6Z,9Z,12Z)) + Phosphate | cytosol | - | g1697_t1 or g3418_t1 or g9895_t1 | -
Diacylglycerol kinase(16:1(9Z)/18:3(6Z,9Z,12Z)) | 1,2-Diacyl-sn-glycerol(16:1(9Z)/18:3(6Z,9Z,12Z)) + ATP → ADP + H+ + 1-9-hexadecenoyl-2-6,9,12-octadecatrienoyl-sn-glycerol-3-phosphate | cytosol | - | g2877_t1 | -
CDP-ethanolamine: diacylglycerol ethanolamine phosphotransferase (16:1(9Z)/18:3(6Z,9Z,12Z)) | 1,2-Diacyl-sn-glycerol(16:1(9Z)/18:3(6Z,9Z,12Z)) + CDP-ethanolamine → Phosphatidylethanolamine(16:1(9Z)/18:3(6Z,9Z,12Z)) + CMP + H+ | cytosol | - | g4599_t1 or g5766_t1 | -
Phosphatidate phosphatase(20:5(5Z,8Z,11Z,14Z,17Z)/18:3(6Z,9Z,12Z)) | H2O + 1-5,8,11,14,17-eicosapentaenoyl-2-6,9,12-octadecatrienoyl-sn-glycerol-3-phosphate → 1,2-Diacyl-sn-glycerol(20:5(5Z,8Z,11Z,14Z,17Z)/18:3(6Z,9Z,12Z)) + Phosphate | cytosol | - | g1697_t1 or g3418_t1 or g9895_t1 | -
Diacylglycerol kinase(20:5(5Z,8Z,11Z,14Z,17Z)/18:3(6Z,9Z,12Z)) | 1,2-Diacyl-sn-glycerol(20:5(5Z,8Z,11Z,14Z,17Z)/18:3(6Z,9Z,12Z)) + ATP → ADP + H+ + 1-5,8,11,14,17-eicosapentaenoyl-2-6,9,12-octadecatrienoyl-sn-glycerol-3-phosphate | cytosol | - | g2877_t1 | -
CDP-ethanolamine: diacylglycerol ethanolamine phosphotransferase (20:5(5Z,8Z,11Z,14Z,17Z)/18:3(6Z,9Z,12Z)) | 1,2-Diacyl-sn-glycerol(20:5(5Z,8Z,11Z,14Z,17Z)/18:3(6Z,9Z,12Z)) + CDP-ethanolamine → Phosphatidylethanolamine(20:5(5Z,8Z,11Z,14Z,17Z)/18:3(6Z,9Z,12Z)) + CMP + H+ | cytosol | - | g4599_t1 or g5766_t1 | -
Phosphatidate phosphatase(16:1(9Z)/18:3(9Z,12Z,15Z)) | H2O + 1-9-hexadecenoyl-2-9,12,15-octadecatrienoyl-sn-glycerol-3-phosphate → 1,2-Diacyl-sn-glycerol(16:1(9Z)/18:3(9Z,12Z,15Z)) + Phosphate | cytosol | - | g1697_t1 or g3418_t1 or g9895_t1 | -
Diacylglycerol kinase(16:1(9Z)/18:3(9Z,12Z,15Z)) | 1,2-Diacyl-sn-glycerol(16:1(9Z)/18:3(9Z,12Z,15Z)) + ATP → ADP + H+ + 1-9-hexadecenoyl-2-9,12,15-octadecatrienoyl-sn-glycerol-3-phosphate | cytosol | - | g2877_t1 | -
CDP-ethanolamine: diacylglycerol ethanolamine phosphotransferase (16:1(9Z)/18:3(9Z,12Z,15Z)) | 1,2-Diacyl-sn-glycerol(16:1(9Z)/18:3(9Z,12Z,15Z)) + CDP-ethanolamine → Phosphatidylethanolamine(16:1(9Z)/18:3(9Z,12Z,15Z)) + CMP + H+ | cytosol | - | g4599_t1 or g5766_t1 | -
Phosphatidate phosphatase(20:5(5Z,8Z,11Z,14Z,17Z)/18:3(9Z,12Z,15Z)) | H2O + 1-5,8,11,14,17-eicosapentaenoyl-2-9,12,15-octadecatrienoyl-sn-glycerol-3-phosphate → 1,2-Diacyl-sn-glycerol(20:5(5Z,8Z,11Z,14Z,17Z)/18:3(9Z,12Z,15Z)) + Phosphate | cytosol | - | g1697_t1 or g3418_t1 or g9895_t1 | -
Diacylglycerol kinase(20:5(5Z,8Z,11Z,14Z,17Z)/18:3(9Z,12Z,15Z)) | 1,2-Diacyl-sn-glycerol(20:5(5Z,8Z,11Z,14Z,17Z)/18:3(9Z,12Z,15Z)) + ATP → ADP + H+ + 1-5,8,11,14,17-eicosapentaenoyl-2-9,12,15-octadecatrienoyl-sn-glycerol-3-phosphate | cytosol | - | g2877_t1 | -
CDP-ethanolamine: diacylglycerol ethanolamine phosphotransferase (20:5(5Z,8Z,11Z,14Z,17Z)/18:3(9Z,12Z,15Z)) | 1,2-Diacyl-sn-glycerol(20:5(5Z,8Z,11Z,14Z,17Z)/18:3(9Z,12Z,15Z)) + CDP-ethanolamine → Phosphatidylethanolamine(20:5(5Z,8Z,11Z,14Z,17Z)/18:3(9Z,12Z,15Z)) + CMP + H+ | cytosol | - | g4599_t1 or g5766_t1 | -
Phosphatidate phosphatase(16:1(9Z)/20:4(5Z,8Z,11Z,14Z)) | H2O + 1-9-hexadecenoyl-2-5,8,11,14-eicosatetraenoyl-sn-glycerol-3-phosphate → 1,2-Diacyl-sn-glycerol(16:1(9Z)/20:4(5Z,8Z,11Z,14Z)) + Phosphate | cytosol | - | g1697_t1 or g3418_t1 or g9895_t1 | -
Diacylglycerol kinase(16:1(9Z)/20:4(5Z,8Z,11Z,14Z)) | 1,2-Diacyl-sn-glycerol(16:1(9Z)/20:4(5Z,8Z,11Z,14Z)) + ATP → ADP + H+ + 1-9-hexadecenoyl-2-5,8,11,14-eicosatetraenoyl-sn-glycerol-3-phosphate | cytosol | - | g2877_t1 | -
CDP-ethanolamine: diacylglycerol ethanolamine phosphotransferase (16:1(9Z)/20:4(5Z,8Z,11Z,14Z)) | 1,2-Diacyl-sn-glycerol(16:1(9Z)/20:4(5Z,8Z,11Z,14Z)) + CDP-ethanolamine → Phosphatidylethanolamine(16:1(9Z)/20:4(5Z,8Z,11Z,14Z)) + CMP + H+ | cytosol | - | g4599_t1 or g5766_t1 | -
Phosphatidate phosphatase(20:5(5Z,8Z,11Z,14Z,17Z)/20:4(5Z,8Z,11Z,14Z)) | H2O + 1-5,8,11,14,17-eicosapentaenoyl-2-5,8,11,14-eicosatetraenoyl-sn-glycerol-3-phosphate → 1,2-Diacyl-sn-glycerol(20:5(5Z,8Z,11Z,14Z,17Z)/20:4(5Z,8Z,11Z,14Z)) + Phosphate | cytosol | - | g1697_t1 or g3418_t1 or g9895_t1 | -
Diacylglycerol kinase(20:5(5Z,8Z,11Z,14Z,17Z)/20:4(5Z,8Z,11Z,14Z)) | 1,2-Diacyl-sn-glycerol(20:5(5Z,8Z,11Z,14Z,17Z)/20:4(5Z,8Z,11Z,14Z)) + ATP → ADP + H+ + 1-5,8,11,14,17-eicosapentaenoyl-2-5,8,11,14-eicosatetraenoyl-sn-glycerol-3-phosphate | cytosol | - | g2877_t1 | -
CDP-ethanolamine: diacylglycerol ethanolamine phosphotransferase (20:5(5Z,8Z,11Z,14Z,17Z)/20:4(5Z,8Z,11Z,14Z)) | 1,2-Diacyl-sn-glycerol(20:5(5Z,8Z,11Z,14Z,17Z)/20:4(5Z,8Z,11Z,14Z)) + CDP-ethanolamine → Phosphatidylethanolamine(20:5(5Z,8Z,11Z,14Z,17Z)/20:4(5Z,8Z,11Z,14Z)) + CMP + H+ | cytosol | - | g4599_t1 or g5766_t1 | -
Phosphatidate phosphatase(18:1(9Z)/16:0) | H2O + 1-9-octadecenoyl-2-hexadecanoyl-sn-glycerol-3-phosphate → 1,2-Diacyl-sn-glycerol(18:1(9Z)/16:0) + Phosphate | cytosol | - | g1697_t1 or g3418_t1 or g9895_t1 | -
Diacylglycerol kinase(18:1(9Z)/16:0) | 1,2-Diacyl-sn-glycerol(18:1(9Z)/16:0) + ATP → ADP + H+ + 1-9-octadecenoyl-2-hexadecanoyl-sn-glycerol-3-phosphate | cytosol | - | g2877_t1 | -
CDP-choline: diacylglycerol choline phosphotransferase (18:1(9Z)/16:0) | 1,2-Diacyl-sn-glycerol(18:1(9Z)/16:0) + CDP-choline → CMP + H+ + Phosphatidylcholine(18:1(9Z)/16:0) | cytosol | - | g4599_t1 or g5766_t1 | -
CDP-ethanolamine: diacylglycerol ethanolamine phosphotransferase (18:1(9Z)/16:0) | 1,2-Diacyl-sn-glycerol(18:1(9Z)/16:0) + CDP-ethanolamine → Phosphatidylethanolamine(18:1(9Z)/16:0) + CMP + H+ | cytosol | - | g4599_t1 or g5766_t1 | -
CDP-diacylglycerol synthase(16:0/18:2(9Z,12Z)) | CTP + H+ + 1-hexadecanoyl-2-9,12-octadecadienoyl-sn-glycerol-3-phosphate → CDP-1,2-diacyl-sn-glycerol(16:0/18:2(9Z,12Z)) + Diphosphate | cytosol | - | g3596_t1 | -
CDP-diacylglycerol: myo-inositol 3-phosphatidyl transferase (16:0/18:2(9Z,12Z)) | CDP-1,2-diacyl-sn-glycerol(16:0/18:2(9Z,12Z)) + myo-Inositol → CMP + H+ + Phosphatidylinositol(16:0/18:2(9Z,12Z)) | cytosol | - | - | -
CDP-diacylglycerol synthase(18:2(9Z,12Z)/16:0) | CTP + H+ + 1-9,12-octadecadienoyl-2-hexadecanoyl-sn-glycerol-3-phosphate → CDP-1,2-diacyl-sn-glycerol(18:2(9Z,12Z)/16:0) + Diphosphate | cytosol | - | g3596_t1 | -
CDP-diacylglycerol: myo-inositol 3-phosphatidyl transferase (18:2(9Z,12Z)/16:0) | CDP-1,2-diacyl-sn-glycerol(18:2(9Z,12Z)/16:0) + myo-Inositol → CMP + H+ + Phosphatidylinositol(18:2(9Z,12Z)/16:0) | cytosol | - | - | -
CDP-diacylglycerol synthase(18:2(9Z,12Z)/16:1(9Z)) | CTP + H+ + 1-9,12-octadecadienoyl-2-9-hexadecenoyl-sn-glycerol-3-phosphate → CDP-1,2-diacyl-sn-glycerol(18:2(9Z,12Z)/16:1(9Z)) + Diphosphate | cytosol | - | g3596_t1 | -
CDP-diacylglycerol: myo-inositol 3-phosphatidyl transferase (18:2(9Z,12Z)/16:1(9Z)) | CDP-1,2-diacyl-sn-glycerol(18:2(9Z,12Z)/16:1(9Z)) + myo-Inositol → CMP + H+ + Phosphatidylinositol(18:2(9Z,12Z)/16:1(9Z)) | cytosol | - | - | -
CDP-diacylglycerol synthase(18:2(9Z,12Z)/20:5(5Z,8Z,11Z,14Z,17Z)) | CTP + H+ + 1-9,12-octadecadienoyl-2-5,8,11,14,17-eicosapentaenoyl-sn-glycerol-3-phosphate → CDP-1,2-diacyl-sn-glycerol(18:2(9Z,12Z)/20:5(5Z,8Z,11Z,14Z,17Z)) + Diphosphate | cytosol | - | g3596_t1 | -
CDP-diacylglycerol: myo-inositol 3-phosphatidyl transferase (18:2(9Z,12Z)/20:5(5Z,8Z,11Z,14Z,17Z)) | CDP-1,2-diacyl-sn-glycerol(18:2(9Z,12Z)/20:5(5Z,8Z,11Z,14Z,17Z)) + myo-Inositol → CMP + H+ + Phosphatidylinositol(18:2(9Z,12Z)/20:5(5Z,8Z,11Z,14Z,17Z)) | cytosol | - | - | -
Diacylglycerol kinase(18:0/18:3(6Z,9Z,12Z)) | 1,2-Diacyl-sn-glycerol(18:0/18:3(6Z,9Z,12Z)) + ATP → ADP + H+ + 1-octadecanoyl-2-6,9,12-octadecatrienoyl-sn-glycerol-3-phosphate | cytosol | - | g2877_t1 | -
Phosphatidate phosphatase(18:0/18:3(6Z,9Z,12Z)) | H2O + 1-octadecanoyl-2-6,9,12-octadecatrienoyl-sn-glycerol-3-phosphate → 1,2-Diacyl-sn-glycerol(18:0/18:3(6Z,9Z,12Z)) + Phosphate | cytosol | - | g1697_t1 or g3418_t1 or g9895_t1 | -
CDP-ethanolamine: diacylglycerol ethanolamine phosphotransferase (18:0/18:3(6Z,9Z,12Z)) | 1,2-Diacyl-sn-glycerol(18:0/18:3(6Z,9Z,12Z)) + CDP-ethanolamine → CMP + H+ + Phosphatidylethanolamine(18:0/18:3(6Z,9Z,12Z)) | cytosol | - | g4599_t1 or g5766_t1 | -
Diacylglycerol kinase(18:2(9Z,12Z)/18:3(6Z,9Z,12Z)) | 1,2-Diacyl-sn-glycerol(18:2(9Z,12Z)/18:3(6Z,9Z,12Z)) + ATP → ADP + H+ + 1-9,12-octadecadienoyl-2-6,9,12-octadecatrienoyl-sn-glycerol-3-phosphate | cytosol | - | g2877_t1 | -
Phosphatidate phosphatase(18:2(9Z,12Z)/18:3(6Z,9Z,12Z)) | H2O + 1-9,12-octadecadienoyl-2-6,9,12-octadecatrienoyl-sn-glycerol-3-phosphate → 1,2-Diacyl-sn-glycerol(18:2(9Z,12Z)/18:3(6Z,9Z,12Z)) + Phosphate | cytosol | - | g1697_t1 or g3418_t1 or g9895_t1 | -
CDP-ethanolamine: diacylglycerol ethanolamine phosphotransferase (18:2(9Z,12Z)/18:3(6Z,9Z,12Z)) | 1,2-Diacyl-sn-glycerol(18:2(9Z,12Z)/18:3(6Z,9Z,12Z)) + CDP-ethanolamine → Phosphatidylethanolamine(18:2(9Z,12Z)/18:3(6Z,9Z,12Z)) + CMP + H+ | cytosol | - | g4599_t1 or g5766_t1 | -
Diacylglycerol kinase(18:1(9Z)/18:3(6Z,9Z,12Z)) | 1,2-Diacyl-sn-glycerol(18:1(9Z)/18:3(6Z,9Z,12Z)) + ATP → ADP + H+ + 1-9-octadecenoyl-2-6,9,12-octadecatrienoyl-sn-glycerol-3-phosphate | cytosol | - | g2877_t1 | -
Phosphatidate phosphatase(18:1(9Z)/18:3(6Z,9Z,12Z)) | H2O + 1-9-octadecenoyl-2-6,9,12-octadecatrienoyl-sn-glycerol-3-phosphate → 1,2-Diacyl-sn-glycerol(18:1(9Z)/18:3(6Z,9Z,12Z)) + Phosphate | cytosol | - | g1697_t1 or g3418_t1 or g9895_t1 | -
CDP-ethanolamine: diacylglycerol ethanolamine phosphotransferase (18:1(9Z)/18:3(6Z,9Z,12Z)) | 1,2-Diacyl-sn-glycerol(18:1(9Z)/18:3(6Z,9Z,12Z)) + CDP-ethanolamine → Phosphatidylethanolamine(18:1(9Z)/18:3(6Z,9Z,12Z)) + CMP + H+ | cytosol | - | g4599_t1 or g5766_t1 | -
Diacylglycerol kinase(22:6(4Z,7Z,10Z,13Z,16Z,19Z)/18:3(6Z,9Z,12Z)) | 1,2-Diacyl-sn-glycerol(22:6(4Z,7Z,10Z,13Z,16Z,19Z)/18:3(6Z,9Z,12Z)) + ATP → ADP + H+ + 1-4,7,10,13,16,19-docosahexaenoyl-2-6,9,12-octadecatrienoyl-sn-glycerol-3-phosphate | cytosol | - | g2877_t1 | -
Phosphatidate phosphatase(22:6(4Z,7Z,10Z,13Z,16Z,19Z)/18:3(6Z,9Z,12Z)) | H2O + 1-4,7,10,13,16,19-docosahexaenoyl-2-6,9,12-octadecatrienoyl-sn-glycerol-3-phosphate → 1,2-Diacyl-sn-glycerol(22:6(4Z,7Z,10Z,13Z,16Z,19Z)/18:3(6Z,9Z,12Z)) + Phosphate | cytosol | - | g1697_t1 or g3418_t1 or g9895_t1 | -
CDP-ethanolamine: diacylglycerol ethanolamine phosphotransferase (22:6(4Z,7Z,10Z,13Z,16Z,19Z)/18:3(6Z,9Z,12Z)) | 1,2-Diacyl-sn-glycerol(22:6(4Z,7Z,10Z,13Z,16Z,19Z)/18:3(6Z,9Z,12Z)) + CDP-ethanolamine → Phosphatidylethanolamine(22:6(4Z,7Z,10Z,13Z,16Z,19Z)/18:3(6Z,9Z,12Z)) + CMP + H+ | cytosol | - | g4599_t1 or g5766_t1 | -
Diacylglycerol kinase(14:0/18:3(9Z,12Z,15Z)) | 1,2-Diacyl-sn-glycerol(14:0/18:3(9Z,12Z,15Z)) + ATP → ADP + H+ + 1-tetradecanoyl-2-9,12,15-octadecatrienoyl-sn-glycerol-3-phosphate | cytosol | - | g2877_t1 | -
Phosphatidate phosphatase(14:0/18:3(9Z,12Z,15Z)) | H2O + 1-tetradecanoyl-2-9,12,15-octadecatrienoyl-sn-glycerol-3-phosphate → 1,2-Diacyl-sn-glycerol(14:0/18:3(9Z,12Z,15Z)) + Phosphate | cytosol | - | g1697_t1 or g3418_t1 or g9895_t1 | -
CDP-ethanolamine: diacylglycerol ethanolamine phosphotransferase (14:0/18:3(9Z,12Z,15Z)) | 1,2-Diacyl-sn-glycerol(14:0/18:3(9Z,12Z,15Z)) + CDP-ethanolamine → Phosphatidylethanolamine(14:0/18:3(9Z,12Z,15Z)) + CMP + H+ | cytosol | - | g4599_t1 or g5766_t1 | -
Diacylglycerol kinase(16:0/18:3(9Z,12Z,15Z)) | 1,2-Diacyl-sn-glycerol(16:0/18:3(9Z,12Z,15Z)) + ATP → ADP + H+ + 1-hexadecanoyl-2-9,12,15-octadecatrienoyl-sn-glycerol-3-phosphate | cytosol | - | g2877_t1 | -
Phosphatidate phosphatase(16:0/18:3(9Z,12Z,15Z)) | H2O + 1-hexadecanoyl-2-9,12,15-octadecatrienoyl-sn-glycerol-3-phosphate → 1,2-Diacyl-sn-glycerol(16:0/18:3(9Z,12Z,15Z)) + Phosphate | cytosol | - | g1697_t1 or g3418_t1 or g9895_t1 | -
CDP-ethanolamine: diacylglycerol ethanolamine phosphotransferase (16:0/18:3(9Z,12Z,15Z)) | 1,2-Diacyl-sn-glycerol(16:0/18:3(9Z,12Z,15Z)) + CDP-ethanolamine → Phosphatidylethanolamine(16:0/18:3(9Z,12Z,15Z)) + CMP + H+ | cytosol | - | g4599_t1 or g5766_t1 | -
Diacylglycerol kinase(18:0/18:3(9Z,12Z,15Z)) | 1,2-Diacyl-sn-glycerol(18:0/18:3(9Z,12Z,15Z)) + ATP → ADP + H+ + 1-octadecanoyl-2-9,12,15-octadecatrienoyl-sn-glycerol-3-phosphate | cytosol | - | g2877_t1 | -
Phosphatidate phosphatase(18:0/18:3(9Z,12Z,15Z)) | H2O + 1-octadecanoyl-2-9,12,15-octadecatrienoyl-sn-glycerol-3-phosphate → 1,2-Diacyl-sn-glycerol(18:0/18:3(9Z,12Z,15Z)) + Phosphate | cytosol | - | g1697_t1 or g3418_t1 or g9895_t1 | -
CDP-ethanolamine: diacylglycerol ethanolamine phosphotransferase (18:0/18:3(9Z,12Z,15Z)) | 1,2-Diacyl-sn-glycerol(18:0/18:3(9Z,12Z,15Z)) + CDP-ethanolamine → CMP + H+ + Phosphatidylethanolamine(18:0/18:3(9Z,12Z,15Z)) | cytosol | - | g4599_t1 or g5766_t1 | -
Diacylglycerol kinase(18:2(9Z,12Z)/18:3(9Z,12Z,15Z)) | 1,2-Diacyl-sn-glycerol(18:2(9Z,12Z)/18:3(9Z,12Z,15Z)) + ATP → ADP + H+ + 1-9,12-octadecadienoyl-2-9,12,15-octadecatrienoyl-sn-glycerol-3-phosphate | cytosol | - | g2877_t1 | -
Phosphatidate phosphatase(18:2(9Z,12Z)/18:3(9Z,12Z,15Z)) | H2O + 1-9,12-octadecadienoyl-2-9,12,15-octadecatrienoyl-sn-glycerol-3-phosphate → 1,2-Diacyl-sn-glycerol(18:2(9Z,12Z)/18:3(9Z,12Z,15Z)) + Phosphate | cytosol | - | g1697_t1 or g3418_t1 or g9895_t1 | -
CDP-ethanolamine: diacylglycerol ethanolamine phosphotransferase (18:2(9Z,12Z)/18:3(9Z,12Z,15Z)) | 1,2-Diacyl-sn-glycerol(18:2(9Z,12Z)/18:3(9Z,12Z,15Z)) + CDP-ethanolamine → Phosphatidylethanolamine(18:2(9Z,12Z)/18:3(9Z,12Z,15Z)) + CMP + H+ | cytosol | - | g4599_t1 or g5766_t1 | -
Diacylglycerol kinase(18:1(9Z)/18:3(9Z,12Z,15Z)) | 1,2-Diacyl-sn-glycerol(18:1(9Z)/18:3(9Z,12Z,15Z)) + ATP → ADP + H+ + 1-9-octadecenoyl-2-9,12,15-octadecatrienoyl-sn-glycerol-3-phosphate | cytosol | - | g2877_t1 | -
Phosphatidate phosphatase(18:1(9Z)/18:3(9Z,12Z,15Z)) | H2O + 1-9-octadecenoyl-2-9,12,15-octadecatrienoyl-sn-glycerol-3-phosphate → 1,2-Diacyl-sn-glycerol(18:1(9Z)/18:3(9Z,12Z,15Z)) + Phosphate | cytosol | - | g1697_t1 or g3418_t1 or g9895_t1 | -
CDP-ethanolamine: diacylglycerol ethanolamine phosphotransferase (18:1(9Z)/18:3(9Z,12Z,15Z)) | 1,2-Diacyl-sn-glycerol(18:1(9Z)/18:3(9Z,12Z,15Z)) + CDP-ethanolamine → Phosphatidylethanolamine(18:1(9Z)/18:3(9Z,12Z,15Z)) + CMP + H+ | cytosol | - | g4599_t1 or g5766_t1 | -
Diacylglycerol kinase(22:6(4Z,7Z,10Z,13Z,16Z,19Z)/18:3(9Z,12Z,15Z)) | 1,2-Diacyl-sn-glycerol(22:6(4Z,7Z,10Z,13Z,16Z,19Z)/18:3(9Z,12Z,15Z)) + ATP → ADP + H+ + 1-4,7,10,13,16,19-docosahexaenoyl-2-9,12,15-octadecatrienoyl-sn-glycerol-3-phosphate | cytosol | - | g2877_t1 | -
Phosphatidate phosphatase(22:6(4Z,7Z,10Z,13Z,16Z,19Z)/18:3(9Z,12Z,15Z)) | H2O + 1-4,7,10,13,16,19-docosahexaenoyl-2-9,12,15-octadecatrienoyl-sn-glycerol-3-phosphate → 1,2-Diacyl-sn-glycerol(22:6(4Z,7Z,10Z,13Z,16Z,19Z)/18:3(9Z,12Z,15Z)) + Phosphate | cytosol | - | g1697_t1 or g3418_t1 or g9895_t1 | -
CDP-ethanolamine: diacylglycerol ethanolamine phosphotransferase (22:6(4Z,7Z,10Z,13Z,16Z,19Z)/18:3(9Z,12Z,15Z)) | 1,2-Diacyl-sn-glycerol(22:6(4Z,7Z,10Z,13Z,16Z,19Z)/18:3(9Z,12Z,15Z)) + CDP-ethanolamine → Phosphatidylethanolamine(22:6(4Z,7Z,10Z,13Z,16Z,19Z)/18:3(9Z,12Z,15Z)) + CMP + H+ | cytosol | - | g4599_t1 or g5766_t1 | -
Diacylglycerol kinase(14:0/20:4(5Z,8Z,11Z,14Z)) | 1,2-Diacyl-sn-glycerol(14:0/20:4(5Z,8Z,11Z,14Z)) + ATP → ADP + H+ + 1-tetradecanoyl-2-5,8,11,14-eicosatetraenoyl-sn-glycerol-3-phosphate | cytosol | - | g2877_t1 | -
Phosphatidate phosphatase(14:0/20:4(5Z,8Z,11Z,14Z)) | H2O + 1-tetradecanoyl-2-5,8,11,14-eicosatetraenoyl-sn-glycerol-3-phosphate → 1,2-Diacyl-sn-glycerol(14:0/20:4(5Z,8Z,11Z,14Z)) + Phosphate | cytosol | - | g1697_t1 or g3418_t1 or g9895_t1 | -
CDP-ethanolamine: diacylglycerol ethanolamine phosphotransferase (14:0/20:4(5Z,8Z,11Z,14Z)) | 1,2-Diacyl-sn-glycerol(14:0/20:4(5Z,8Z,11Z,14Z)) + CDP-ethanolamine → Phosphatidylethanolamine(14:0/20:4(5Z,8Z,11Z,14Z)) + CMP + H+ | cytosol | - | g4599_t1 or g5766_t1 | -
Diacylglycerol kinase(14:0/18:2(9Z,12Z)) | 1,2-Diacyl-sn-glycerol(14:0/18:2(9Z,12Z)) + ATP → ADP + H+ + 1-tetradecanoyl-2-9,12-octadecadienoyl-sn-glycerol-3-phosphate | cytosol | - | g2877_t1 | -
Phosphatidate phosphatase(14:0/18:2(9Z,12Z)) | H2O + 1-tetradecanoyl-2-9,12-octadecadienoyl-sn-glycerol-3-phosphate → 1,2-Diacyl-sn-glycerol(14:0/18:2(9Z,12Z)) + Phosphate | cytosol | - | g1697_t1 or g3418_t1 or g9895_t1 | -
CDP-ethanolamine: diacylglycerol ethanolamine phosphotransferase (14:0/18:2(9Z,12Z)) | 1,2-Diacyl-sn-glycerol(14:0/18:2(9Z,12Z)) + CDP-ethanolamine → Phosphatidylethanolamine(14:0/18:2(9Z,12Z)) + CMP + H+ | cytosol | - | g4599_t1 or g5766_t1 | -
Diacylglycerol kinase(16:0/18:2(9Z,12Z)) | 1,2-Diacyl-sn-glycerol(16:0/18:2(9Z,12Z)) + ATP → ADP + H+ + 1-hexadecanoyl-2-9,12-octadecadienoyl-sn-glycerol-3-phosphate | cytosol | - | g2877_t1 | -
Phosphatidate phosphatase(16:0/18:2(9Z,12Z)) | H2O + 1-hexadecanoyl-2-9,12-octadecadienoyl-sn-glycerol-3-phosphate → 1,2-Diacyl-sn-glycerol(16:0/18:2(9Z,12Z)) + Phosphate | cytosol | - | g1697_t1 or g3418_t1 or g9895_t1 | -
CDP-ethanolamine: diacylglycerol ethanolamine phosphotransferase (16:0/18:2(9Z,12Z)) | 1,2-Diacyl-sn-glycerol(16:0/18:2(9Z,12Z)) + CDP-ethanolamine → Phosphatidylethanolamine(16:0/18:2(9Z,12Z)) + CMP + H+ | cytosol | - | g4599_t1 or g5766_t1 | -
Diacylglycerol kinase(16:0/20:4(5Z,8Z,11Z,14Z)) | 1,2-Diacyl-sn-glycerol(16:0/20:4(5Z,8Z,11Z,14Z)) + ATP → ADP + H+ + 1-hexadecanoyl-2-5,8,11,14-eicosatetraenoyl-sn-glycerol-3-phosphate | cytosol | - | g2877_t1 | -
Phosphatidate phosphatase(16:0/20:4(5Z,8Z,11Z,14Z)) | H2O + 1-hexadecanoyl-2-5,8,11,14-eicosatetraenoyl-sn-glycerol-3-phosphate → 1,2-Diacyl-sn-glycerol(16:0/20:4(5Z,8Z,11Z,14Z)) + Phosphate | cytosol | - | g1697_t1 or g3418_t1 or g9895_t1 | -
CDP-ethanolamine: diacylglycerol ethanolamine phosphotransferase (16:0/20:4(5Z,8Z,11Z,14Z)) | 1,2-Diacyl-sn-glycerol(16:0/20:4(5Z,8Z,11Z,14Z)) + CDP-ethanolamine → Phosphatidylethanolamine(16:0/20:4(5Z,8Z,11Z,14Z)) + CMP + H+ | cytosol | - | g4599_t1 or g5766_t1 | -
Diacylglycerol kinase(18:0/20:4(5Z,8Z,11Z,14Z)) | 1,2-Diacyl-sn-glycerol(18:0/20:4(5Z,8Z,11Z,14Z)) + ATP → ADP + H+ + 1-octadecanoyl-2-5,8,11,14-eicosatetraenoyl-sn-glycerol-3-phosphate | cytosol | - | g2877_t1 | -
Phosphatidate phosphatase(18:0/20:4(5Z,8Z,11Z,14Z)) | H2O + 1-octadecanoyl-2-5,8,11,14-eicosatetraenoyl-sn-glycerol-3-phosphate → 1,2-Diacyl-sn-glycerol(18:0/20:4(5Z,8Z,11Z,14Z)) + Phosphate | cytosol | - | g1697_t1 or g3418_t1 or g9895_t1 | -
CDP-ethanolamine: diacylglycerol ethanolamine phosphotransferase (18:0/20:4(5Z,8Z,11Z,14Z)) | 1,2-Diacyl-sn-glycerol(18:0/20:4(5Z,8Z,11Z,14Z)) + CDP-ethanolamine → CMP + H+ + Phosphatidylethanolamine(18:0/20:4(5Z,8Z,11Z,14Z)) | cytosol | - | g4599_t1 or g5766_t1 | -
Diacylglycerol kinase(18:2(9Z,12Z)/20:4(5Z,8Z,11Z,14Z)) | 1,2-Diacyl-sn-glycerol(18:2(9Z,12Z)/20:4(5Z,8Z,11Z,14Z)) + ATP → ADP + H+ + 1-9,12-octadecadienoyl-2-5,8,11,14-eicosatetraenoyl-sn-glycerol-3-phosphate | cytosol | - | g2877_t1 | -
Phosphatidate phosphatase(18:2(9Z,12Z)/20:4(5Z,8Z,11Z,14Z)) | H2O + 1-9,12-octadecadienoyl-2-5,8,11,14-eicosatetraenoyl-sn-glycerol-3-phosphate → 1,2-Diacyl-sn-glycerol(18:2(9Z,12Z)/20:4(5Z,8Z,11Z,14Z)) + Phosphate | cytosol | - | g1697_t1 or g3418_t1 or g9895_t1 | -
CDP-ethanolamine: diacylglycerol ethanolamine phosphotransferase (18:2(9Z,12Z)/20:4(5Z,8Z,11Z,14Z)) | 1,2-Diacyl-sn-glycerol(18:2(9Z,12Z)/20:4(5Z,8Z,11Z,14Z)) + CDP-ethanolamine → Phosphatidylethanolamine(18:2(9Z,12Z)/20:4(5Z,8Z,11Z,14Z)) + CMP + H+ | cytosol | - | g4599_t1 or g5766_t1 | -
Diacylglycerol kinase(18:1(9Z)/20:4(5Z,8Z,11Z,14Z)) | 1,2-Diacyl-sn-glycerol(18:1(9Z)/20:4(5Z,8Z,11Z,14Z)) + ATP → ADP + H+ + 1-9-octadecenoyl-2-5,8,11,14-eicosatetraenoyl-sn-glycerol-3-phosphate | cytosol | - | g2877_t1 | -
Phosphatidate phosphatase(18:1(9Z)/20:4(5Z,8Z,11Z,14Z)) | H2O + 1-9-octadecenoyl-2-5,8,11,14-eicosatetraenoyl-sn-glycerol-3-phosphate → 1,2-Diacyl-sn-glycerol(18:1(9Z)/20:4(5Z,8Z,11Z,14Z)) + Phosphate | cytosol | - | g1697_t1 or g3418_t1 or g9895_t1 | -
CDP-ethanolamine: diacylglycerol ethanolamine phosphotransferase (18:1(9Z)/20:4(5Z,8Z,11Z,14Z)) | 1,2-Diacyl-sn-glycerol(18:1(9Z)/20:4(5Z,8Z,11Z,14Z)) + CDP-ethanolamine → Phosphatidylethanolamine(18:1(9Z)/20:4(5Z,8Z,11Z,14Z)) + CMP + H+ | cytosol | - | g4599_t1 or g5766_t1 | -
Diacylglycerol kinase(18:0/18:2(9Z,12Z)) | 1,2-Diacyl-sn-glycerol(18:0/18:2(9Z,12Z)) + ATP → ADP + H+ + 1-octadecanoyl-2-9,12-octadecadienoyl-sn-glycerol-3-phosphate | cytosol | - | g2877_t1 | -
Phosphatidate phosphatase(18:0/18:2(9Z,12Z)) | H2O + 1-octadecanoyl-2-9,12-octadecadienoyl-sn-glycerol-3-phosphate → 1,2-Diacyl-sn-glycerol(18:0/18:2(9Z,12Z)) + Phosphate | cytosol | - | g1697_t1 or g3418_t1 or g9895_t1 | -
CDP-ethanolamine: diacylglycerol ethanolamine phosphotransferase (18:0/18:2(9Z,12Z)) | 1,2-Diacyl-sn-glycerol(18:0/18:2(9Z,12Z)) + CDP-ethanolamine → CMP + H+ + Phosphatidylethanolamine(18:0/18:2(9Z,12Z)) | cytosol | - | g4599_t1 or g5766_t1 | -
Diacylglycerol kinase(18:2(9Z,12Z)/14:0) | 1,2-Diacyl-sn-glycerol(18:2(9Z,12Z)/14:0) + ATP → ADP + H+ + 1-9,12-octadecadienoyl-2-tetradecanoyl-sn-glycerol-3-phosphate | cytosol | - | g2877_t1 | -
Phosphatidate phosphatase(18:2(9Z,12Z)/14:0) | H2O + 1-9,12-octadecadienoyl-2-tetradecanoyl-sn-glycerol-3-phosphate → 1,2-Diacyl-sn-glycerol(18:2(9Z,12Z)/14:0) + Phosphate | cytosol | - | g1697_t1 or g3418_t1 or g9895_t1 | -
CDP-ethanolamine: diacylglycerol ethanolamine phosphotransferase (18:2(9Z,12Z)/14:0) | 1,2-Diacyl-sn-glycerol(18:2(9Z,12Z)/14:0) + CDP-ethanolamine → Phosphatidylethanolamine(18:2(9Z,12Z)/14:0) + CMP + H+ | cytosol | - | g4599_t1 or g5766_t1 | -
Diacylglycerol kinase(18:2(9Z,12Z)/16:0) | 1,2-Diacyl-sn-glycerol(18:2(9Z,12Z)/16:0) + ATP → ADP + H+ + 1-9,12-octadecadienoyl-2-hexadecanoyl-sn-glycerol-3-phosphate | cytosol | - | g2877_t1 | -
Phosphatidate phosphatase(18:2(9Z,12Z)/16:0) | H2O + 1-9,12-octadecadienoyl-2-hexadecanoyl-sn-glycerol-3-phosphate → 1,2-Diacyl-sn-glycerol(18:2(9Z,12Z)/16:0) + Phosphate | cytosol | - | g1697_t1 or g3418_t1 or g9895_t1 | -
CDP-ethanolamine: diacylglycerol ethanolamine phosphotransferase (18:2(9Z,12Z)/16:0) | 1,2-Diacyl-sn-glycerol(18:2(9Z,12Z)/16:0) + CDP-ethanolamine → Phosphatidylethanolamine(18:2(9Z,12Z)/16:0) + CMP + H+ | cytosol | - | g4599_t1 or g5766_t1 | -
Diacylglycerol kinase(18:2(9Z,12Z)/16:1(9Z)) | 1,2-Diacyl-sn-glycerol(18:2(9Z,12Z)/16:1(9Z)) + ATP → ADP + H+ + 1-9,12-octadecadienoyl-2-9-hexadecenoyl-sn-glycerol-3-phosphate | cytosol | - | g2877_t1 | -
Phosphatidate phosphatase(18:2(9Z,12Z)/16:1(9Z)) | H2O + 1-9,12-octadecadienoyl-2-9-hexadecenoyl-sn-glycerol-3-phosphate → 1,2-Diacyl-sn-glycerol(18:2(9Z,12Z)/16:1(9Z)) + Phosphate | cytosol | - | g1697_t1 or g3418_t1 or g9895_t1 | -
CDP-ethanolamine: diacylglycerol ethanolamine phosphotransferase (18:2(9Z,12Z)/16:1(9Z)) | 1,2-Diacyl-sn-glycerol(18:2(9Z,12Z)/16:1(9Z)) + CDP-ethanolamine → Phosphatidylethanolamine(18:2(9Z,12Z)/16:1(9Z)) + CMP + H+ | cytosol | - | g4599_t1 or g5766_t1 | -
Diacylglycerol kinase(22:6(4Z,7Z,10Z,13Z,16Z,19Z)/20:4(5Z,8Z,11Z,14Z)) | 1,2-Diacyl-sn-glycerol(22:6(4Z,7Z,10Z,13Z,16Z,19Z)/20:4(5Z,8Z,11Z,14Z)) + ATP → ADP + H+ + 1-4,7,10,13,16,19-docosahexaenoyl-2-5,8,11,14-eicosatetraenoyl-sn-glycerol-3-phosphate | cytosol | - | g2877_t1 | -
Phosphatidate phosphatase(22:6(4Z,7Z,10Z,13Z,16Z,19Z)/20:4(5Z,8Z,11Z,14Z)) | H2O + 1-4,7,10,13,16,19-docosahexaenoyl-2-5,8,11,14-eicosatetraenoyl-sn-glycerol-3-phosphate → 1,2-Diacyl-sn-glycerol(22:6(4Z,7Z,10Z,13Z,16Z,19Z)/20:4(5Z,8Z,11Z,14Z)) + Phosphate | cytosol | - | g1697_t1 or g3418_t1 or g9895_t1 | -
CDP-ethanolamine: diacylglycerol ethanolamine phosphotransferase (22:6(4Z,7Z,10Z,13Z,16Z,19Z)/20:4(5Z,8Z,11Z,14Z)) | 1,2-Diacyl-sn-glycerol(22:6(4Z,7Z,10Z,13Z,16Z,19Z)/20:4(5Z,8Z,11Z,14Z)) + CDP-ethanolamine → Phosphatidylethanolamine(22:6(4Z,7Z,10Z,13Z,16Z,19Z)/20:4(5Z,8Z,11Z,14Z)) + CMP + H+ | cytosol | - | g4599_t1 or g5766_t1 | -
Diacylglycerol kinase(18:2(9Z,12Z)/18:0) | 1,2-Diacyl-sn-glycerol(18:2(9Z,12Z)/18:0) + ATP → ADP + H+ + 1-9,12-octadecadienoyl-2-octadecanoyl-sn-glycerol-3-phosphate | cytosol | - | g2877_t1 | -
Phosphatidate phosphatase(18:2(9Z,12Z)/18:0) | H2O + 1-9,12-octadecadienoyl-2-octadecanoyl-sn-glycerol-3-phosphate → 1,2-Diacyl-sn-glycerol(18:2(9Z,12Z)/18:0) + Phosphate | cytosol | - | g1697_t1 or g3418_t1 or g9895_t1 | -
CDP-ethanolamine: diacylglycerol ethanolamine phosphotransferase (18:2(9Z,12Z)/18:0) | 1,2-Diacyl-sn-glycerol(18:2(9Z,12Z)/18:0) + CDP-ethanolamine → Phosphatidylethanolamine(18:2(9Z,12Z)/18:0) + CMP + H+ | cytosol | - | g4599_t1 or g5766_t1 | -
Diacylglycerol kinase(18:2(9Z,12Z)/18:1(9Z)) | 1,2-Diacyl-sn-glycerol(18:2(9Z,12Z)/18:1(9Z)) + ATP → ADP + H+ + 1-9,12-octadecadienoyl-2-9-octadecenoyl-sn-glycerol-3-phosphate | cytosol | - | g2877_t1 | -
Phosphatidate phosphatase(18:2(9Z,12Z)/18:1(9Z)) | H2O + 1-9,12-octadecadienoyl-2-9-octadecenoyl-sn-glycerol-3-phosphate → 1,2-Diacyl-sn-glycerol(18:2(9Z,12Z)/18:1(9Z)) + Phosphate | cytosol | - | g1697_t1 or g3418_t1 or g9895_t1 | -
CDP-ethanolamine: diacylglycerol ethanolamine phosphotransferase (18:2(9Z,12Z)/18:1(9Z)) | 1,2-Diacyl-sn-glycerol(18:2(9Z,12Z)/18:1(9Z)) + CDP-ethanolamine → Phosphatidylethanolamine(18:2(9Z,12Z)/18:1(9Z)) + CMP + H+ | cytosol | - | g4599_t1 or g5766_t1 | -
Diacylglycerol kinase(18:1(9Z)/18:2(9Z,12Z)) | 1,2-Diacyl-sn-glycerol(18:1(9Z)/18:2(9Z,12Z)) + ATP → ADP + H+ + 1-9-octadecenoyl-2-9,12-octadecadienoyl-sn-glycerol-3-phosphate | cytosol | - | g2877_t1 | -
Phosphatidate phosphatase(18:1(9Z)/18:2(9Z,12Z)) | H2O + 1-9-octadecenoyl-2-9,12-octadecadienoyl-sn-glycerol-3-phosphate → 1,2-Diacyl-sn-glycerol(18:1(9Z)/18:2(9Z,12Z)) + Phosphate | cytosol | - | g1697_t1 or g3418_t1 or g9895_t1 | -
CDP-ethanolamine: diacylglycerol ethanolamine phosphotransferase (18:1(9Z)/18:2(9Z,12Z)) | 1,2-Diacyl-sn-glycerol(18:1(9Z)/18:2(9Z,12Z)) + CDP-ethanolamine → Phosphatidylethanolamine(18:1(9Z)/18:2(9Z,12Z)) + CMP + H+ | cytosol | - | g4599_t1 or g5766_t1 | -
Diacylglycerol kinase(18:2(9Z,12Z)/20:5(5Z,8Z,11Z,14Z,17Z)) | 1,2-Diacyl-sn-glycerol(18:2(9Z,12Z)/20:5(5Z,8Z,11Z,14Z,17Z)) + ATP → ADP + H+ + 1-9,12-octadecadienoyl-2-5,8,11,14,17-eicosapentaenoyl-sn-glycerol-3-phosphate | cytosol | - | g2877_t1 | -
Phosphatidate phosphatase(18:2(9Z,12Z)/20:5(5Z,8Z,11Z,14Z,17Z)) | H2O + 1-9,12-octadecadienoyl-2-5,8,11,14,17-eicosapentaenoyl-sn-glycerol-3-phosphate → 1,2-Diacyl-sn-glycerol(18:2(9Z,12Z)/20:5(5Z,8Z,11Z,14Z,17Z)) + Phosphate | cytosol | - | g1697_t1 or g3418_t1 or g9895_t1 | -
CDP-ethanolamine: diacylglycerol ethanolamine phosphotransferase (18:2(9Z,12Z)/20:5(5Z,8Z,11Z,14Z,17Z)) | 1,2-Diacyl-sn-glycerol(18:2(9Z,12Z)/20:5(5Z,8Z,11Z,14Z,17Z)) + CDP-ethanolamine → Phosphatidylethanolamine(18:2(9Z,12Z)/20:5(5Z,8Z,11Z,14Z,17Z)) + CMP + H+ | cytosol | - | g4599_t1 or g5766_t1 | -
Diacylglycerol kinase(18:2(9Z,12Z)/22:6(4Z,7Z,10Z,13Z,16Z,19Z)) | 1,2-Diacyl-sn-glycerol(18:2(9Z,12Z)/22:6(4Z,7Z,10Z,13Z,16Z,19Z)) + ATP → ADP + H+ + 1-9,12-octadecadienoyl-2-4,7,10,13,16,19-docosahexaenoyl-sn-glycerol-3-phosphate | cytosol | - | g2877_t1 | -
Phosphatidate phosphatase(18:2(9Z,12Z)/22:6(4Z,7Z,10Z,13Z,16Z,19Z)) | H2O + 1-9,12-octadecadienoyl-2-4,7,10,13,16,19-docosahexaenoyl-sn-glycerol-3-phosphate → 1,2-Diacyl-sn-glycerol(18:2(9Z,12Z)/22:6(4Z,7Z,10Z,13Z,16Z,19Z)) + Phosphate | cytosol | - | g1697_t1 or g3418_t1 or g9895_t1 | -
CDP-ethanolamine: diacylglycerol ethanolamine phosphotransferase (18:2(9Z,12Z)/22:6(4Z,7Z,10Z,13Z,16Z,19Z)) | 1,2-Diacyl-sn-glycerol(18:2(9Z,12Z)/22:6(4Z,7Z,10Z,13Z,16Z,19Z)) + CDP-ethanolamine → Phosphatidylethanolamine(18:2(9Z,12Z)/22:6(4Z,7Z,10Z,13Z,16Z,19Z)) + CMP + H+ | cytosol | - | g4599_t1 or g5766_t1 | -
Diacylglycerol kinase(22:6(4Z,7Z,10Z,13Z,16Z,19Z)/18:2(9Z,12Z)) | 1,2-Diacyl-sn-glycerol(22:6(4Z,7Z,10Z,13Z,16Z,19Z)/18:2(9Z,12Z)) + ATP → ADP + H+ + 1-4,7,10,13,16,19-docosahexaenoyl-2-9,12-octadecadienoyl-sn-glycerol-3-phosphate | cytosol | - | g2877_t1 | -
Phosphatidate phosphatase(22:6(4Z,7Z,10Z,13Z,16Z,19Z)/18:2(9Z,12Z)) | H2O + 1-4,7,10,13,16,19-docosahexaenoyl-2-9,12-octadecadienoyl-sn-glycerol-3-phosphate → 1,2-Diacyl-sn-glycerol(22:6(4Z,7Z,10Z,13Z,16Z,19Z)/18:2(9Z,12Z)) + Phosphate | cytosol | - | g1697_t1 or g3418_t1 or g9895_t1 | -
CDP-ethanolamine: diacylglycerol ethanolamine phosphotransferase (22:6(4Z,7Z,10Z,13Z,16Z,19Z)/18:2(9Z,12Z)) | 1,2-Diacyl-sn-glycerol(22:6(4Z,7Z,10Z,13Z,16Z,19Z)/18:2(9Z,12Z)) + CDP-ethanolamine → Phosphatidylethanolamine(22:6(4Z,7Z,10Z,13Z,16Z,19Z)/18:2(9Z,12Z)) + CMP + H+ | cytosol | - | g4599_t1 or g5766_t1 | -
Diacylglycerol kinase(14:0/18:3(6Z,9Z,12Z)) | 1,2-Diacyl-sn-glycerol(14:0/18:3(6Z,9Z,12Z)) + ATP → ADP + H+ + 1-tetradecanoyl-2-6,9,12-octadecatrienoyl-sn-glycerol-3-phosphate | cytosol | - | g2877_t1 | -
Phosphatidate phosphatase(14:0/18:3(6Z,9Z,12Z)) | H2O + 1-tetradecanoyl-2-6,9,12-octadecatrienoyl-sn-glycerol-3-phosphate → 1,2-Diacyl-sn-glycerol(14:0/18:3(6Z,9Z,12Z)) + Phosphate | cytosol | - | g1697_t1 or g3418_t1 or g9895_t1 | -
CDP-ethanolamine: diacylglycerol ethanolamine phosphotransferase (14:0/18:3(6Z,9Z,12Z)) | 1,2-Diacyl-sn-glycerol(14:0/18:3(6Z,9Z,12Z)) + CDP-ethanolamine → Phosphatidylethanolamine(14:0/18:3(6Z,9Z,12Z)) + CMP + H+ | cytosol | - | g4599_t1 or g5766_t1 | -
Diacylglycerol kinase(16:0/18:3(6Z,9Z,12Z)) | 1,2-Diacyl-sn-glycerol(16:0/18:3(6Z,9Z,12Z)) + ATP → ADP + H+ + 1-hexadecanoyl-2-6,9,12-octadecatrienoyl-sn-glycerol-3-phosphate | cytosol | - | g2877_t1 | -
Phosphatidate phosphatase(16:0/18:3(6Z,9Z,12Z)) | H2O + 1-hexadecanoyl-2-6,9,12-octadecatrienoyl-sn-glycerol-3-phosphate → 1,2-Diacyl-sn-glycerol(16:0/18:3(6Z,9Z,12Z)) + Phosphate | cytosol | - | g1697_t1 or g3418_t1 or g9895_t1 | -
CDP-ethanolamine: diacylglycerol ethanolamine phosphotransferase (16:0/18:3(6Z,9Z,12Z)) | 1,2-Diacyl-sn-glycerol(16:0/18:3(6Z,9Z,12Z)) + CDP-ethanolamine → Phosphatidylethanolamine(16:0/18:3(6Z,9Z,12Z)) + CMP + H+ | cytosol | - | g4599_t1 or g5766_t1 | -

Subsystem: Phosphoglycerolipid metabolism